Organism: Thermus thermophilus HB8, genome GCF_000091545.1 (Deinococcota); 1 of 12 orthologous groups of one pathway present.

- TadD, Flp/Tad pilus assembly pilotin TadD, contains TPR repeats (COG5010): TTH_RS00100 (WP_011227644.1, 210 aa), TTH_RS07945 (WP_011228772.1, 916 aa), TTH_RS09370 (WP_011228954.1, 754 aa)
Not found in this genome: CpaA (COG4960), CpaB (COG3745), CpaC (COG4964), CpaE (COG4963), CpaF (COG4962), Flp (COG3847), RcpB (COG6008), TadB (COG4965), TadC (COG2064), TadE (COG4961), TadF (COG6007)

Pathway or system: Flp/Tad pili.
